One subsystem of AGORA2 Fusobacterium nucleatum subsp polymorphum ATCC 10953, a genome-scale metabolic model of Fusobacterium nucleatum subsp polymorphum ATCC 10953, version 2.01: 9 reactions and 12 genes.

1. ATP:erythritol 4-phosphotransferase
   ATP + Erythritol <-> ADP + D-Erythritol 4-phosphate  (cytosol)
   Genes: FNP_RS11020 or glpK

2. Fucokinase, EC 2.7.1.52
   ATP + L-fucose -> ADP + L-Fucose 1-phosphate + H+  (cytosol)
   Genes: pfkB or FNP_RS01945

3. mannose-1-phosphate guanylyltransferase, EC 2.7.7.13
   GTP + H+ + D-Mannose 1-phosphate -> GDP-alpha-D-mannose(2-) + Diphosphate  (cytosol)
   Genes: AT688_RS08635 or AT688_RS08635

4. Alpha-galactosidase (EC 3.2.1.22)
   H2O + mannotriose (beta-1,4) <-> D-Galactose + Melibiose  (cytosol)
   Genes: AT688_RS04710

5. Melibiitol galactohydrolase
   H2O + Melibiitol <-> D-Galactose + D-glucitol  (cytosol)
   Genes: AT688_RS04710

6. Phosphomannomutase, EC 5.4.2.8
   D-Mannose 1-phosphate <-> D-Mannose 6-phosphate  (cytosol)
   Genes: FNP_RS00890

7. Mannose-6-Phosphate Isomerase, EC 5.3.1.8
   D-Mannose 6-phosphate <-> D-Fructose 6-phosphate  (cytosol)
   Genes: FNP_RS01165

8. salicylaldehyde:NAD+ oxidoreductase
   H2O + NAD+ + Salicylaldehyde <-> 2 H+ + NADH + Salicylic acid, o-Hydroxybenzoic acid  (cytosol)
   Genes: FNP_RS03080 or WP_032836198.1

9. xylose isomerase, EC 5.3.1.5
   D-glucose <-> D-Fructose  (cytosol)
   Genes: FNP_RS09855 or AT688_RS00345

Genes: FNP_RS11020, glpK, pfkB, FNP_RS01945, AT688_RS08635, FNP_RS01165, AT688_RS04710, FNP_RS00890, FNP_RS03080, WP_032836198.1, FNP_RS09855, AT688_RS00345

Subsystem: Fructose and mannose metabolism